# Protein biosynthesis > ribosome biogenesis > large ribosomal subunit (LSU) > LSU processome > pre-60S ribosomal subunit nuclear export > NOC export complexes > component NOC3

Organism: Selaginella moellendorffii
Source: MapMan bin assignment (PLAZA 5.0)

Genes assigned to this bin (1):
- SMO169G0313

Identifier: 17.1.2.2.2.1.3
Parent bin: Protein biosynthesis > ribosome biogenesis > large ribosomal subunit (LSU) > LSU processome > pre-60S ribosomal subunit nuclear export > NOC export complexes
